Organism: Lonicera japonica
Source: MapMan bin assignment (PLAZA 5.0)

Genes assigned to this bin (1):
- Lj4A628T60

MapMan bin: Cell wall organisation > lignin > monolignol biosynthesis > caffeic acid O-methyltransferase (COMT)
Identifier: 21.6.1.7
Parent bin: Cell wall organisation > lignin > monolignol biosynthesis
